Pathway: Lipoic acid metabolism - Schizosaccharomyces osmophilus (fission yeast)
KEGG pathway som00785
Organism: Schizosaccharomyces osmophilus (fission yeast) (Eukaryotes > Fungi > Ascomycetes > Schizosaccharomycetes)
The steps and any description are KEGG's general ones. This genome's genes are matched to them by orthology.
Only part of this genome's gene assignments is listed here.
Class: Metabolism > Metabolism of cofactors and vitamins

Pyruvate oxidation, pyruvate => acetyl-CoA (module M00307, complete in this genome):
Step 1: Pyruvate + Thiamin diphosphate => 2-(alpha-Hydroxyethyl)thiamine diphosphate. Pyruvate + Thiamin diphosphate <=> 2-(alpha-Hydroxyethyl)thiamine diphosphate + CO2 (R00014, EC 1.2.4.1). Catalysed by pyruvate dehydrogenase E1 component subunit alpha: pda1 (SOMG_03973); pyruvate dehydrogenase E1 component subunit beta: pdb1 (SOMG_01076).
Step 2: 2-(alpha-Hydroxyethyl)thiamine diphosphate + Enzyme N6-(lipoyl)lysine <=> [Dihydrolipoyllysine-residue acetyltransferase] S-acetyldihydrolipoyllysine + Thiamin diphosphate (R03270, EC 1.2.4.1). Catalysed by pyruvate dehydrogenase E1 component subunit alpha: pda1; pyruvate dehydrogenase E1 component subunit beta: pdb1.
Step 3: [Dihydrolipoyllysine-residue acetyltransferase] S-acetyldihydrolipoyllysine => Acetyl-CoA + Enzyme N6-(dihydrolipoyl)lysine. Acetyl-CoA + Enzyme N6-(dihydrolipoyl)lysine <=> CoA + [Dihydrolipoyllysine-residue acetyltransferase] S-acetyldihydrolipoyllysine (R02569, EC 2.3.1.12). Catalysed by pyruvate dehydrogenase E2 component (dihydrolipoyllysine-residue acetyltransferase): lat1 (SOMG_04171).
Alternative to steps 1-3: Pyruvate => Acetyl-CoA. Pyruvate + CoA + NAD+ <=> Acetyl-CoA + CO2 + NADH + H+ (R00209, EC 1.2.1.104). Catalysed by pyruvate dehydrogenase E1 component subunit alpha: pda1; pyruvate dehydrogenase E1 component subunit beta: pdb1; dihydrolipoyl dehydrogenase: dld1 (SOMG_00349); pyruvate dehydrogenase E2 component (dihydrolipoyllysine-residue acetyltransferase): lat1.
Step 4: Enzyme N6-(dihydrolipoyl)lysine <=> Enzyme N6-(lipoyl)lysine. Enzyme N6-(dihydrolipoyl)lysine + NAD+ <=> Enzyme N6-(lipoyl)lysine + NADH + H+ (R07618, EC 1.8.1.4). Catalysed by dihydrolipoyl dehydrogenase: dld1.

Glycine cleavage system (module M00621, complete in this genome):
Step 1: Glycine + Lipoylprotein <=> [Protein]-S8-aminomethyldihydrolipoyllysine + CO2 (R03425, EC 1.4.4.2). Catalysed by glycine cleavage system P protein (glycine dehydrogenase): gcv2 (SOMG_05097).
Step 2: [Protein]-S8-aminomethyldihydrolipoyllysine + Tetrahydrofolate <=> Dihydrolipoylprotein + 5,10-Methylenetetrahydrofolate + Ammonia (R04125, EC 2.1.2.10). Catalysed by glycine cleavage system T protein (aminomethyltransferase): gcv1 (SOMG_00258).
Step 3: Dihydrolipoylprotein <=> Lipoylprotein. Dihydrolipoylprotein + NAD+ <=> Lipoylprotein + NADH + H+ (R03815, EC 1.8.1.4). Catalysed by dihydrolipoyl dehydrogenase: dld1.
Step 4: From the substrate of step 2: Glycine + Tetrahydrofolate => Ammonia + 5,10-Methylenetetrahydrofolate. Glycine + Tetrahydrofolate + NAD+ <=> 5,10-Methylenetetrahydrofolate + Ammonia + CO2 + NADH + H+ (R01221, EC 1.4.1.27). Catalysed by glycine cleavage system P protein (glycine dehydrogenase): gcv2; dihydrolipoyl dehydrogenase: dld1; glycine cleavage system T protein (aminomethyltransferase): gcv1; glycine cleavage system H protein: gcv3 (SOMG_01220).

Lipoic acid biosynthesis, eukaryotes, octanoyl-ACP => dihydrolipoyl-H (module M00882, complete in this genome):
Step 1: Octanoyl-[acp] => [Glycine cleavage system H]-N6-octanoyl-L-lysine. Octanoyl-[acp] + Glycine cleavage system H <=> [Glycine cleavage system H]-N6-octanoyl-L-lysine + Acyl-carrier protein (R12428, EC 2.3.1.181). Catalysed by lipoyl(octanoyl) transferase 2: lip2 (SOMG_03596).
Step 2: [Glycine cleavage system H]-N6-octanoyl-L-lysine => Dihydrolipoylprotein. [Glycine cleavage system H]-N6-octanoyl-L-lysine + [Fe-S] cluster scaffold protein carrying a [4Fe-4S]2+ cluster + 2 S-Adenosyl-L-methionine + 2 Reduced [2Fe-2S] ferredoxin + 8 H+ <=> Dihydrolipoylprotein + [Fe-S] cluster scaffold protein + 2 Hydrogen sulfide + 4 Fe2+ + 2 L-Methionine + 2 5'-Deoxyadenosine + 2 Oxidized [2Fe-2S] ferredoxin (R12424, EC 2.8.1.8). Catalysed by lipoyl synthase: lip5 (SOMG_01251).

Further reactions:
[Lipoyl-carrier protein E2]-N6-octanoyl-L-lysine => Enzyme N6-(dihydrolipoyl)lysine. [Lipoyl-carrier protein E2]-N6-octanoyl-L-lysine + [Fe-S] cluster scaffold protein carrying a [4Fe-4S]2+ cluster + 2 S-Adenosyl-L-methionine + 2 Reduced [2Fe-2S] ferredoxin + 8 H+ <=> Enzyme N6-(dihydrolipoyl)lysine + [Fe-S] cluster scaffold protein + 2 Hydrogen sulfide + 4 Fe2+ + 2 L-Methionine + 2 5'-Deoxyadenosine + 2 Oxidized [2Fe-2S] ferredoxin (R12423, EC 2.8.1.8). Catalysed by lipoyl synthase: lip5.
2-Oxoglutarate + Thiamin diphosphate => 3-Carboxy-1-hydroxypropyl-ThPP. 2-Oxoglutarate + Thiamin diphosphate <=> 3-Carboxy-1-hydroxypropyl-ThPP + CO2 (R00621, EC 1.2.4.2). Catalysed by 2-oxoglutarate dehydrogenase E1 component: kgd1 (SOMG_01511).
3-Carboxy-1-hydroxypropyl-ThPP + Enzyme N6-(lipoyl)lysine <=> [Dihydrolipoyllysine-residue succinyltransferase] S-succinyldihydrolipoyllysine + Thiamin diphosphate (R03316, EC 1.2.4.2). Catalysed by 2-oxoglutarate dehydrogenase E1 component: kgd1.
[Dihydrolipoyllysine-residue succinyltransferase] S-glutaryldihydrolipoyllysine => Enzyme N6-(dihydrolipoyl)lysine + Glutaryl-CoA. Glutaryl-CoA + Enzyme N6-(dihydrolipoyl)lysine <=> CoA + [Dihydrolipoyllysine-residue succinyltransferase] S-glutaryldihydrolipoyllysine (R02571, EC 2.3.1.61). Catalysed by 2-oxoglutarate dehydrogenase E2 component (dihydrolipoamide succinyltransferase): kgd2 (SOMG_01017).
[Dihydrolipoyllysine-residue succinyltransferase] S-succinyldihydrolipoyllysine => Succinyl-CoA + Enzyme N6-(dihydrolipoyl)lysine. Succinyl-CoA + Enzyme N6-(dihydrolipoyl)lysine <=> CoA + [Dihydrolipoyllysine-residue succinyltransferase] S-succinyldihydrolipoyllysine (R02570, EC 2.3.1.61). Catalysed by 2-oxoglutarate dehydrogenase E2 component (dihydrolipoamide succinyltransferase): kgd2.
(R)-Lipoate => Lipoyl-AMP. ATP + (R)-Lipoate <=> Diphosphate + Lipoyl-AMP (R07770, EC 6.3.1.20). Catalysed by lipoate---protein ligase: aim22 (SOMG_00937).
Octanoic acid => [Lipoyl-carrier protein E2]-N6-octanoyl-L-lysine. ATP + Octanoic acid + Lipoyl-carrier protein E2 <=> [Lipoyl-carrier protein E2]-N6-octanoyl-L-lysine + AMP + Diphosphate (R12429, EC 6.3.1.20). Catalysed by lipoate---protein ligase: aim22.
(R)-Lipoate => Lipoylprotein. ATP + (R)-Lipoate + Glycine cleavage system H <=> Lipoylprotein + AMP + Diphosphate (R12433, EC 6.3.1.20). Catalysed by lipoate---protein ligase: aim22.
Dihydrolipoate => Dihydrolipoyl-AMP. ATP + Dihydrolipoate <=> Dihydrolipoyl-AMP + Diphosphate (R12434). Catalysed by lipoate---protein ligase: aim22.
(R)-Lipoate => Enzyme N6-(lipoyl)lysine. ATP + (R)-Lipoate + Lipoyl-carrier protein E2 <=> Enzyme N6-(lipoyl)lysine + AMP + Diphosphate (R12449, EC 6.3.1.20). Catalysed by lipoate---protein ligase: aim22.

Modules complete in this genome:
Glycine cleavage system (M00621)
Pyruvate oxidation, pyruvate => acetyl-CoA (M00307)
Lipoic acid biosynthesis, eukaryotes, octanoyl-ACP => dihydrolipoyl-H (M00882)
